Pathway: Butanoate metabolism - Schizosaccharomyces osmophilus (fission yeast)
KEGG pathway som00650
Organism: Schizosaccharomyces osmophilus (fission yeast) (Eukaryotes > Fungi > Ascomycetes > Schizosaccharomycetes)
Derived from the reference map by orthology, which does not show that the pathway is active here.
Only part of this genome's gene assignments is listed here.
Class: Metabolism > Carbohydrate metabolism

## GABA (gamma-Aminobutyrate) shunt (module M00027, partly present)
1. L-Glutamate => 4-Aminobutanoate. Reaction R00261.
2. 4-Aminobutanoate <=> Succinate semialdehyde. 4-Aminobutanoate + 2-Oxoglutarate <=> Succinate semialdehyde + L-Glutamate (R01648, EC 2.6.1.19). Catalysed by 4-aminobutyrate aminotransferase / (S)-3-amino-2-methylpropionate transaminase: uga1 (SOMG_03985).
3. Succinate semialdehyde => Succinate. Succinate semialdehyde + NAD+ + H2O <=> Succinate + NADH + H+ (R00713, EC 1.2.1.16). Catalysed by succinate-semialdehyde dehydrogenase / glutarate-semialdehyde dehydrogenase: SOMG_00346. Alternatively: Succinate semialdehyde + NADP+ + H2O <=> Succinate + NADPH + H+ (R00714, EC 1.2.1.16, 1.2.1.79). Catalysed by succinate-semialdehyde dehydrogenase / glutarate-semialdehyde dehydrogenase: SOMG_00346.

## Further reactions
Acetyl-CoA <=> Acetoacetyl-CoA. 2 Acetyl-CoA <=> CoA + Acetoacetyl-CoA (R00238, EC 2.3.1.9). Catalysed by acetyl-CoA C-acetyltransferase: erg10 (SOMG_00467).
Acetoacetyl-CoA + Acetyl-CoA => (S)-3-Hydroxy-3-methylglutaryl-CoA. (S)-3-Hydroxy-3-methylglutaryl-CoA + CoA <=> Acetyl-CoA + H2O + Acetoacetyl-CoA (R01978, EC 2.3.3.10). Catalysed by hydroxymethylglutaryl-CoA synthase: hcs1 (SOMG_03639).
Pyruvate => (S)-2-Acetolactate. (S)-2-Acetolactate + CO2 <=> 2 Pyruvate (R00226, EC 2.2.1.6). Catalysed by acetolactate synthase I/II/III large subunit: ilv1 (SOMG_01431); acetolactate synthase I/III small subunit: ilv6 (SOMG_02218).
